Clostridium sp. BNL1100
=======================

Carbohydrate-active enzymes of this genome, by CAZy family (locus or protein name [GenBank protein]).
Taxonomy ID: 755731
Lineage: cellular organisms; Bacteria; Bacillati; Bacillota; Clostridia; Eubacteriales; Clostridiaceae; Clostridium; unclassified Clostridium
Glycoside Hydrolases (GH) in 106 proteins; GlycosylTransferases (GT) in 41 proteins; Polysaccharide Lyases (PL) in 5 proteins; Carbohydrate Esterases (CE) in 21 proteins; Carbohydrate-Binding Modules (CBM) in 61 proteins

GH1 (1): Clo1100_0402 [AEY64688.1]
GH2 (1): Clo1100_0159 [AEY64450.1]
GH2+CBM6 (1): Clo1100_0918 [AEY65175.1]
GH3 (5): Clo1100_0214 [AEY64503.1]; Clo1100_0765 [AEY65036.1]; Clo1100_2937 [AEY67089.1]; Clo1100_0250 [AEY64538.1]; Clo1100_4009 [AEY68115.1]
GH4 (2): Clo1100_4039 [AEY68140.1]; Clo1100_3292 [AEY67437.1]
GH5 (6): Clo1100_1826 [AEY66036.1]; Clo1100_1829 [AEY66039.1]; Clo1100_1828 [AEY66038.1]; Clo1100_1989 [AEY66181.1]; Clo1100_2788 [AEY66946.1]; Clo1100_2996 [AEY67147.1]
GH5+CBM17+CBM28 (1): Clo1100_1353 [AEY65590.1]
GH5+CBM32 (1): Clo1100_0407 [AEY64693.1]
GH8 (3): Clo1100_2907 [AEY67059.1]; Clo1100_1820 [AEY66030.1]; Clo1100_0977 [AEY65232.1]
GH9 (4): Clo1100_1827 [AEY66037.1]; Clo1100_1851 [AEY66061.1]; Clo1100_1852 [AEY66062.1]; Clo1100_2671 [AEY66832.1]
GH9+CBM3 (6): Clo1100_1824 [AEY66034.1]; Clo1100_1825 [AEY66035.1]; Clo1100_1850 [AEY66060.1]; Clo1100_1821 [AEY66031.1]; Clo1100_0253 [AEY64541.1]; Clo1100_0933 [AEY65189.1]
GH9+CBM3+CBM3 (1): Clo1100_1958 [AEY66152.1]
GH10 (3): Clo1100_0158 [AEY64449.1]; Clo1100_3282 [AEY67427.1]; Clo1100_3350 [AEY67495.1]
GH10+CBM6 (1): Clo1100_0910 [AEY65167.1]
GH11 (3): Clo1100_1847 [AEY66057.1]; Clo1100_2200 [AEY66380.1]; Clo1100_2867 [AEY67020.1]
GH11+CBM6 (1): Clo1100_3317 [AEY67462.1]
GH11+CBM6+CE4 (1): Clo1100_3316 [AEY67461.1]
GH15 (1): Clo1100_0364 [AEY64650.1]
GH18 (3): Clo1100_3639 [AEY67763.1]; Clo1100_1720 [AEY65930.1]; Clo1100_1900 [AEY66103.1]
GH23 (2): Clo1100_0513 [AEY64794.1]; Clo1100_2470 [AEY66639.1]
GH26 (1): Clo1100_1316 [AEY65558.1]
GH27 (2): Clo1100_0192 [AEY64483.1]; Clo1100_1931 [AEY66126.1]
GH27+CBM6 (1): Clo1100_0917 [AEY65174.1]
GH30 (2): Clo1100_1726 [AEY65936.1]; Clo1100_0577 [AEY64854.1]
GH30+CBM6 (1): Clo1100_0921 [AEY65178.1]
GH31 (2): Clo1100_0764 [AEY65035.1]; Clo1100_2816 [AEY66974.1]
GH39 (1): Clo1100_0942 [AEY65198.1]
GH42 (1): Clo1100_0768 [AEY65039.1]
GH43 (3): Clo1100_3150 [AEY67297.1]; Clo1100_2318 [AEY66493.1]; Clo1100_3237 [AEY67384.1]
GH43+CBM35+CBM35+CBM35+CBM35+CBM13 (1): Clo1100_1080 [AEY65332.1]
GH43+CBM6 (3): Clo1100_0915 [AEY65172.1]; Clo1100_0911 [AEY65168.1]; Clo1100_2297 [AEY66472.1]
GH43+CBM91 (2): Clo1100_4052 [AEY68153.1]; Clo1100_0941 [AEY65197.1]
GH43+CBM91+CBM6 (1): Clo1100_0913 [AEY65170.1]
GH43+GH43+GH43 (1): Clo1100_1933 [AEY66127.1]
GH44+CBM44 (1): Clo1100_1420 [AEY65654.1]
GH48 (1): Clo1100_1819 [AEY66029.1]
GH51 (2): Clo1100_0902 [AEY65159.1]; Clo1100_0939 [AEY65195.1]
GH53 (1): Clo1100_2528 [AEY66695.1]
GH62+CBM6 (1): Clo1100_0914 [AEY65171.1]
GH62+CBM6+CE6 (1): Clo1100_0919 [AEY65176.1]
GH65 (1): Clo1100_1077 [AEY65329.1]
GH67 (1): Clo1100_0139 [AEY64430.1]
GH74 (1): Clo1100_2840 [AEY66994.1]
GH94 (4): Clo1100_1213 [AEY65461.1]; Clo1100_2514 [AEY66682.1]; Clo1100_2801 [AEY66959.1]; Clo1100_4012 [AEY68117.1]
GH95 (1): Clo1100_0760 [AEY65031.1]
GH95+CBM32+CBM6 (1): Clo1100_0920 [AEY65177.1]
GH115 (1): Clo1100_1728 [AEY65938.1]
GH120 (1): Clo1100_1899 [AEY66102.1]
GH130 (2): Clo1100_3757 [AEY67872.1]; Clo1100_3759 [AEY67874.1]
GH133 (1): Clo1100_2732 [AEY66892.1]
GH141+CBM6 (1): Clo1100_3137 [AEY67284.1]
GH146 (1): Clo1100_1435 [AEY65668.1]
GH146+CBM22 (1): Clo1100_0916 [AEY65173.1]
GH170 (1): Clo1100_3291 [AEY67436.1]
GT1 (5): Clo1100_2774 [AEY66932.1]; Clo1100_2776 [AEY66934.1]; Clo1100_2777 [AEY66935.1]; Clo1100_3835 [AEY67948.1]; Clo1100_2920 [AEY67072.1]
GT2 (12): Clo1100_0363 [AEY64649.1]; Clo1100_0988 [AEY65243.1]; Clo1100_2150 [AEY66336.1]; Clo1100_2343 [AEY66517.1]; Clo1100_2145 [AEY66331.1]; Clo1100_3876 [AEY67989.1]; Clo1100_2147 [AEY66333.1]; Clo1100_2688 [AEY66848.1]; Clo1100_2922 [AEY67074.1]; Clo1100_3231 [AEY67378.1]; Clo1100_3305 [AEY67450.1]; Clo1100_4069 [AEY68170.1]
GT4 (3): Clo1100_3630 [AEY67754.1]; Clo1100_2096 [AEY66284.1]; Clo1100_3874 [AEY67987.1]
GT5 (2): Clo1100_1017 [AEY65271.1]; Clo1100_2229 [AEY66406.1]
GT9 (2): Clo1100_3224 [AEY67371.1]; Clo1100_3225 [AEY67372.1]
GT26 (1): Clo1100_3690 [AEY67809.1]
GT28 (3): Clo1100_1484 [AEY65716.1]; Clo1100_0037 [AEY64330.1]; Clo1100_1481 [AEY65713.1]
GT35 (1): Clo1100_2651 [AEY66813.1]
GT39 (1): Clo1100_0827 [AEY65091.1]
GT51 (1): Clo1100_3622 [AEY67746.1]
GT84+GH189+GH94 (1): Clo1100_0630 [AEY64902.1]
GT119 (3): Clo1100_1480 [AEY65712.1]; Clo1100_1472 [AEY65704.1]; Clo1100_0735 [AEY65006.1]
GT121 (1): Clo1100_3702 [AEY67821.1]
GTnc (5): Clo1100_3699 [AEY67818.1]; Clo1100_4059 [AEY68160.1]; Clo1100_4060 [AEY68161.1]; Clo1100_4061 [AEY68162.1]; Clo1100_4066 [AEY68167.1]
PL1+PL9 (1): Clo1100_2686 [AEY66847.1]
PL10 (1): Clo1100_0926 [AEY65183.1]
PL11 (2): Clo1100_0928 [AEY65185.1]; Clo1100_1328 [AEY65570.1]
CE2 (1): Clo1100_2567 [AEY66733.1]
CE3 (1): Clo1100_0854 [AEY65113.1]
CE4 (4): Clo1100_1601 [AEY65821.1]; Clo1100_0312 [AEY64598.1]; Clo1100_1633 [AEY65845.1]; Clo1100_2695 [AEY66855.1]
CE6 (1): Clo1100_2320 [AEY66495.1]
CE7 (2): Clo1100_0219 [AEY64508.1]; Clo1100_3760 [AEY67875.1]
CE8 (1): Clo1100_0927 [AEY65184.1]
CE9 (1): Clo1100_3080 [AEY67228.1]
CE15 (1): Clo1100_1499 [AEY65731.1]
CE20 (2): Clo1100_1830 [AEY66040.1]; Clo1100_0945 [AEY65201.1]
CEnc (1): Clo1100_3888 [AEY68001.1]
CEnc+CBM6 (2): Clo1100_0912 [AEY65169.1]; Clo1100_0922 [AEY65179.1]
CBM3 (2): Clo1100_1263 [AEY65511.1]; Clo1100_1818 [AEY66028.1]
CBM4 (1): Clo1100_1957 [AEY66151.1]
CBM4+GH9 (2): Clo1100_1822 [AEY66032.1]; Clo1100_0580 [AEY64857.1]
CBM9+CEnc (2): Clo1100_4082 [AEY68182.1]; Clo1100_3348 [AEY67493.1]
CBM13 (1): Clo1100_0674 [AEY64945.1]
CBM22+CBM22+CBM22+GH10+CBM9 (1): Clo1100_2768 [AEY66926.1]
CBM22+CBM22+GH10+CBM9 (1): Clo1100_2769 [AEY66927.1]
CBM27+GH26+CBM23 (1): Clo1100_3751 [AEY67866.1]
CBM30+GH9 (1): Clo1100_1990 [AEY66182.1]
CBM35+GH26 (2): Clo1100_1849 [AEY66059.1]; Clo1100_1905 [AEY66108.1]
CBM48+GH13 (1): Clo1100_0061 [AEY64353.1]
CBM50 (3): Clo1100_0024 [AEY64317.1]; Clo1100_3792 [AEY67906.1]; Clo1100_3569 [AEY67694.1]
CBM50+CBM50 (1): Clo1100_3020 [AEY67170.1]
CBM50+CBM50+GH18 (1): Clo1100_2969 [AEY67120.1]
CBM54 (2): Clo1100_0298 [AEY64585.1]; Clo1100_2838 [AEY66993.1]
CBMnc (2): Clo1100_2574 [AEY66740.1]; Clo1100_3832 [AEY67945.1]